Organism: Raphanus sativus
Source: PlantRegMap
Method: promoter motif matches that lie in conserved elements or pass the FunTFBS conservation filter

Targets with a functional binding site (FunTFBS) (53):
Rsa1.0_00370.1_g00003.1, Rsa1.0_02117.1_g00004.1, Rsa1.0_00010.1_g00016.1, Rsa1.0_01430.1_g00008.1, Rsa1.0_00387.1_g00018.1, Rsa1.0_00051.1_g00009.1, Rsa1.0_01632.1_g00014.1, Rsa1.0_00983.1_g00002.1, Rsa1.0_00330.1_g00006.1, Rsa1.0_01876.1_g00007.1, Rsa1.0_01682.1_g00007.1, Rsa1.0_00803.1_g00006.1, Rsa1.0_00754.1_g00013.1, Rsa1.0_03605.1_g00001.1, Rsa1.0_00009.1_g00020.1, Rsa1.0_02026.1_g00004.1, Rsa1.0_05596.1_g00001.1, Rsa1.0_00509.1_g00013.1, Rsa1.0_01419.1_g00009.1, Rsa1.0_00829.1_g00021.1, Rsa1.0_06978.1_g00001.1, Rsa1.0_00098.1_g00006.1, Rsa1.0_01148.1_g00006.1, Rsa1.0_00803.1_g00007.1, Rsa1.0_00632.1_g00029.1,
Rsa1.0_00182.1_g00018.1, Rsa1.0_06649.1_g00003.1, Rsa1.0_01666.1_g00006.1, Rsa1.0_02111.1_g00002.1, Rsa1.0_00632.1_g00010.1, Rsa1.0_01316.1_g00008.1, Rsa1.0_00025.1_g00034.1, Rsa1.0_00108.1_g00038.1, Rsa1.0_00025.1_g00035.1, Rsa1.0_00947.1_g00009.1, Rsa1.0_00092.1_g00008.1, Rsa1.0_01731.1_g00002.1, Rsa1.0_06392.1_g00001.1, Rsa1.0_03433.1_g00003.1, Rsa1.0_00217.1_g00006.1, Rsa1.0_00070.1_g00008.1, Rsa1.0_00522.1_g00017.1, Rsa1.0_00262.1_g00012.1, Rsa1.0_00566.1_g00003.1, Rsa1.0_00012.1_g00033.1, Rsa1.0_00664.1_g00011.1, Rsa1.0_02443.1_g00005.1, Rsa1.0_00370.1_g00013.1, Rsa1.0_02331.1_g00001.1, Rsa1.0_01934.1_g00004.1,
Rsa1.0_05791.1_g00002.1, Rsa1.0_00123.1_g00039.1, Rsa1.0_02707.1_g00008.1

Targets with a motif in a conserved element (345):
Rsa1.0_00001.1_g00009.1, Rsa1.0_00001.1_g00013.1, Rsa1.0_00002.1_g00093.1, Rsa1.0_00005.1_g00035.1, Rsa1.0_00005.1_g00039.1, Rsa1.0_00006.1_g00043.1, Rsa1.0_00007.1_g00023.1, Rsa1.0_00014.1_g00024.1, Rsa1.0_00015.1_g00022.1, Rsa1.0_00015.1_g00027.1, Rsa1.0_00015.1_g00066.1, Rsa1.0_00016.1_g00010.1, Rsa1.0_00016.1_g00071.1, Rsa1.0_00016.1_g00083.1, Rsa1.0_00018.1_g00021.1, Rsa1.0_00019.1_g00033.1, Rsa1.0_00021.1_g00001.1, Rsa1.0_00022.1_g00041.1, Rsa1.0_00025.1_g00036.1, Rsa1.0_00029.1_g00019.1, Rsa1.0_00032.1_g00007.1, Rsa1.0_00038.1_g00009.1, Rsa1.0_00039.1_g00046.1, Rsa1.0_00040.1_g00035.1, Rsa1.0_00043.1_g00013.1,
Rsa1.0_00043.1_g00035.1, Rsa1.0_00047.1_g00037.1, Rsa1.0_00050.1_g00021.1, Rsa1.0_00051.1_g00024.1, Rsa1.0_00055.1_g00056.1, Rsa1.0_00056.1_g00027.1, Rsa1.0_00056.1_g00028.1, Rsa1.0_00059.1_g00005.1, Rsa1.0_00060.1_g00049.1, Rsa1.0_00061.1_g00024.1, Rsa1.0_00064.1_g00015.1, Rsa1.0_00064.1_g00054.1, Rsa1.0_00065.1_g00061.1, Rsa1.0_00065.1_g00067.1, Rsa1.0_00066.1_g00015.1, Rsa1.0_00067.1_g00017.1, Rsa1.0_00067.1_g00019.1, Rsa1.0_00067.1_g00055.1, Rsa1.0_00069.1_g00013.1, Rsa1.0_00069.1_g00041.1, Rsa1.0_00080.1_g00028.1, Rsa1.0_00081.1_g00030.1, Rsa1.0_00082.1_g00037.1, Rsa1.0_00088.1_g00025.1, Rsa1.0_00088.1_g00026.1,
Rsa1.0_00089.1_g00034.1, Rsa1.0_00089.1_g00060.1, Rsa1.0_00093.1_g00044.1, Rsa1.0_00094.1_g00003.1, Rsa1.0_00096.1_g00027.1, Rsa1.0_00097.1_g00012.1, Rsa1.0_00098.1_g00031.1, Rsa1.0_00100.1_g00008.1, Rsa1.0_00110.1_g00005.1, Rsa1.0_00110.1_g00014.1, Rsa1.0_00112.1_g00003.1, Rsa1.0_00116.1_g00017.1, Rsa1.0_00116.1_g00033.1, Rsa1.0_00117.1_g00013.1, Rsa1.0_00121.1_g00028.1, Rsa1.0_00122.1_g00022.1, Rsa1.0_00123.1_g00021.1, Rsa1.0_00131.1_g00006.1, Rsa1.0_00134.1_g00002.1, Rsa1.0_00151.1_g00017.1, Rsa1.0_00170.1_g00009.1, Rsa1.0_00172.1_g00001.1, Rsa1.0_00180.1_g00013.1, Rsa1.0_00198.1_g00005.1, Rsa1.0_00203.1_g00009.1,
Rsa1.0_00204.1_g00015.1, Rsa1.0_00204.1_g00016.1, Rsa1.0_00205.1_g00033.1, Rsa1.0_00212.1_g00004.1, Rsa1.0_00213.1_g00006.1, Rsa1.0_00215.1_g00019.1, Rsa1.0_00216.1_g00015.1, Rsa1.0_00230.1_g00008.1, Rsa1.0_00230.1_g00009.1, Rsa1.0_00235.1_g00011.1, Rsa1.0_00245.1_g00001.1, Rsa1.0_00251.1_g00013.1, Rsa1.0_00251.1_g00028.1, Rsa1.0_00261.1_g00014.1, Rsa1.0_00269.1_g00035.1, Rsa1.0_00273.1_g00023.1, Rsa1.0_00282.1_g00003.1, Rsa1.0_00291.1_g00011.1, Rsa1.0_00292.1_g00015.1, Rsa1.0_00301.1_g00054.1, Rsa1.0_00304.1_g00020.1, Rsa1.0_00304.1_g00021.1, Rsa1.0_00304.1_g00022.1, Rsa1.0_00305.1_g00014.1, Rsa1.0_00307.1_g00023.1,
Rsa1.0_00318.1_g00001.1, Rsa1.0_00320.1_g00005.1, Rsa1.0_00320.1_g00014.1, Rsa1.0_00323.1_g00036.1, Rsa1.0_00326.1_g00010.1, Rsa1.0_00327.1_g00010.1, Rsa1.0_00336.1_g00016.1, Rsa1.0_00341.1_g00026.1, Rsa1.0_00344.1_g00019.1, Rsa1.0_00360.1_g00004.1, Rsa1.0_00365.1_g00009.1, Rsa1.0_00370.1_g00008.1, Rsa1.0_00377.1_g00007.1, Rsa1.0_00380.1_g00021.1, Rsa1.0_00380.1_g00022.1, Rsa1.0_00383.1_g00013.1, Rsa1.0_00383.1_g00022.1, Rsa1.0_00397.1_g00009.1, Rsa1.0_00401.1_g00019.1, Rsa1.0_00416.1_g00010.1, Rsa1.0_00423.1_g00019.1, Rsa1.0_00426.1_g00004.1, Rsa1.0_00434.1_g00014.1, Rsa1.0_00438.1_g00001.1, Rsa1.0_00443.1_g00006.1,
Rsa1.0_00457.1_g00022.1, Rsa1.0_00464.1_g00005.1, Rsa1.0_00469.1_g00013.1, Rsa1.0_00471.1_g00017.1, Rsa1.0_00476.1_g00003.1, Rsa1.0_00476.1_g00011.1, Rsa1.0_00476.1_g00041.1, Rsa1.0_00478.1_g00012.1, Rsa1.0_00480.1_g00018.1, Rsa1.0_00496.1_g00005.1, Rsa1.0_00496.1_g00006.1, Rsa1.0_00514.1_g00011.1, Rsa1.0_00516.1_g00017.1, Rsa1.0_00529.1_g00009.1, Rsa1.0_00540.1_g00001.1, Rsa1.0_00545.1_g00005.1, Rsa1.0_00554.1_g00002.1, Rsa1.0_00556.1_g00004.1, Rsa1.0_00556.1_g00024.1, Rsa1.0_00556.1_g00041.1, Rsa1.0_00560.1_g00007.1, Rsa1.0_00566.1_g00013.1, Rsa1.0_00572.1_g00011.1, Rsa1.0_00580.1_g00003.1, Rsa1.0_00585.1_g00009.1,
Rsa1.0_00595.1_g00009.1, Rsa1.0_00601.1_g00007.1, Rsa1.0_00603.1_g00006.1, Rsa1.0_00609.1_g00006.1, Rsa1.0_00609.1_g00012.1, Rsa1.0_00620.1_g00014.1, Rsa1.0_00626.1_g00013.1, Rsa1.0_00672.1_g00004.1, Rsa1.0_00703.1_g00001.1, Rsa1.0_00710.1_g00002.1, Rsa1.0_00710.1_g00003.1, Rsa1.0_00714.1_g00005.1, Rsa1.0_00721.1_g00001.1, Rsa1.0_00721.1_g00006.1, Rsa1.0_00721.1_g00009.1, Rsa1.0_00728.1_g00010.1, Rsa1.0_00741.1_g00008.1, Rsa1.0_00748.1_g00016.1, Rsa1.0_00804.1_g00020.1, Rsa1.0_00816.1_g00025.1, Rsa1.0_00817.1_g00009.1, Rsa1.0_00861.1_g00006.1, Rsa1.0_00876.1_g00007.1, Rsa1.0_00876.1_g00008.1, Rsa1.0_00886.1_g00008.1,
Rsa1.0_00930.1_g00009.1, Rsa1.0_00931.1_g00004.1, Rsa1.0_00939.1_g00015.1, Rsa1.0_00966.1_g00005.1, Rsa1.0_00991.1_g00020.1, Rsa1.0_00991.1_g00021.1, Rsa1.0_00991.1_g00022.1, Rsa1.0_00991.1_g00023.1, Rsa1.0_01016.1_g00021.1, Rsa1.0_01035.1_g00004.1, Rsa1.0_01062.1_g00001.1, Rsa1.0_01068.1_g00006.1, Rsa1.0_01077.1_g00010.1, Rsa1.0_01094.1_g00004.1, Rsa1.0_01100.1_g00001.1, Rsa1.0_01101.1_g00010.1, Rsa1.0_01115.1_g00004.1, Rsa1.0_01118.1_g00010.1, Rsa1.0_01126.1_g00012.1, Rsa1.0_01137.1_g00009.1, Rsa1.0_01149.1_g00017.1, Rsa1.0_01157.1_g00010.1, Rsa1.0_01175.1_g00011.1, Rsa1.0_01214.1_g00016.1, Rsa1.0_01292.1_g00011.1,
Rsa1.0_01341.1_g00007.1, Rsa1.0_01355.1_g00005.1, Rsa1.0_01359.1_g00007.1, Rsa1.0_01388.1_g00001.1, Rsa1.0_01410.1_g00004.1, Rsa1.0_01410.1_g00005.1, Rsa1.0_01411.1_g00013.1, Rsa1.0_01413.1_g00004.1, Rsa1.0_01418.1_g00002.1, Rsa1.0_01418.1_g00003.1, Rsa1.0_01441.1_g00004.1, Rsa1.0_01441.1_g00005.1, Rsa1.0_01448.1_g00004.1, Rsa1.0_01451.1_g00008.1, Rsa1.0_01453.1_g00003.1, Rsa1.0_01456.1_g00003.1, Rsa1.0_01463.1_g00006.1, Rsa1.0_01472.1_g00008.1, Rsa1.0_01476.1_g00012.1, Rsa1.0_01481.1_g00003.1, Rsa1.0_01485.1_g00009.1, Rsa1.0_01504.1_g00004.1, Rsa1.0_01585.1_g00001.1, Rsa1.0_01600.1_g00003.1, Rsa1.0_01600.1_g00004.1,
Rsa1.0_01604.1_g00001.1, Rsa1.0_01615.1_g00003.1, Rsa1.0_01634.1_g00010.1, Rsa1.0_01638.1_g00006.1, Rsa1.0_01701.1_g00005.1, Rsa1.0_01720.1_g00002.1, Rsa1.0_01728.1_g00006.1, Rsa1.0_01729.1_g00013.1, Rsa1.0_01755.1_g00002.1, Rsa1.0_01761.1_g00002.1, Rsa1.0_01768.1_g00006.1, Rsa1.0_01786.1_g00015.1, Rsa1.0_01789.1_g00010.1, Rsa1.0_01803.1_g00012.1, Rsa1.0_01835.1_g00001.1, Rsa1.0_01850.1_g00007.1, Rsa1.0_01883.1_g00008.1, Rsa1.0_01883.1_g00009.1, Rsa1.0_01887.1_g00008.1, Rsa1.0_01896.1_g00010.1, Rsa1.0_01948.1_g00006.1, Rsa1.0_01978.1_g00001.1, Rsa1.0_01987.1_g00002.1, Rsa1.0_02008.1_g00008.1, Rsa1.0_02008.1_g00010.1,
Rsa1.0_02051.1_g00002.1, Rsa1.0_02070.1_g00005.1, Rsa1.0_02098.1_g00006.1, Rsa1.0_02147.1_g00002.1, Rsa1.0_02198.1_g00006.1, Rsa1.0_02198.1_g00007.1, Rsa1.0_02201.1_g00006.1, Rsa1.0_02207.1_g00002.1, Rsa1.0_02233.1_g00006.1, Rsa1.0_02245.1_g00004.1, Rsa1.0_02248.1_g00007.1, Rsa1.0_02257.1_g00004.1, Rsa1.0_02276.1_g00005.1, Rsa1.0_02280.1_g00009.1, Rsa1.0_02308.1_g00001.1, Rsa1.0_02398.1_g00006.1, Rsa1.0_02400.1_g00003.1, Rsa1.0_02467.1_g00002.1, Rsa1.0_02478.1_g00010.1, Rsa1.0_02506.1_g00003.1, Rsa1.0_02510.1_g00005.1, Rsa1.0_02522.1_g00002.1, Rsa1.0_02522.1_g00003.1, Rsa1.0_02544.1_g00003.1, Rsa1.0_02570.1_g00003.1,
Rsa1.0_02622.1_g00001.1, Rsa1.0_02625.1_g00006.1, Rsa1.0_02673.1_g00007.1, Rsa1.0_02696.1_g00002.1, Rsa1.0_02696.1_g00003.1, Rsa1.0_02722.1_g00004.1, Rsa1.0_02748.1_g00002.1, Rsa1.0_02754.1_g00008.1, Rsa1.0_02842.1_g00001.1, Rsa1.0_02903.1_g00001.1, Rsa1.0_02922.1_g00004.1, Rsa1.0_02922.1_g00007.1, Rsa1.0_02962.1_g00007.1, Rsa1.0_02994.1_g00004.1, Rsa1.0_03127.1_g00005.1, Rsa1.0_03177.1_g00005.1, Rsa1.0_03177.1_g00007.1, Rsa1.0_03178.1_g00006.1, Rsa1.0_03206.1_g00004.1, Rsa1.0_03225.1_g00002.1, Rsa1.0_03253.1_g00003.1, Rsa1.0_03261.1_g00005.1, Rsa1.0_03429.1_g00002.1, Rsa1.0_03433.1_g00005.1, Rsa1.0_03490.1_g00003.1,
Rsa1.0_03521.1_g00004.1, Rsa1.0_03599.1_g00002.1, Rsa1.0_03627.1_g00001.1, Rsa1.0_03627.1_g00002.1, Rsa1.0_03662.1_g00001.1, Rsa1.0_03692.1_g00001.1, Rsa1.0_03693.1_g00001.1, Rsa1.0_03758.1_g00001.1, Rsa1.0_03786.1_g00003.1, Rsa1.0_03843.1_g00002.1, Rsa1.0_03856.1_g00002.1, Rsa1.0_04090.1_g00001.1, Rsa1.0_04288.1_g00002.1, Rsa1.0_04381.1_g00002.1, Rsa1.0_04386.1_g00002.1, Rsa1.0_04394.1_g00004.1, Rsa1.0_04415.1_g00003.1, Rsa1.0_04415.1_g00006.1, Rsa1.0_04478.1_g00001.1, Rsa1.0_04649.1_g00004.1, Rsa1.0_04651.1_g00002.1, Rsa1.0_04651.1_g00003.1, Rsa1.0_04651.1_g00004.1, Rsa1.0_04701.1_g00003.1, Rsa1.0_04753.1_g00002.1,
Rsa1.0_04794.1_g00002.1, Rsa1.0_04897.1_g00001.1, Rsa1.0_04915.1_g00002.1, Rsa1.0_05015.1_g00001.1, Rsa1.0_05083.1_g00002.1, Rsa1.0_05181.1_g00005.1, Rsa1.0_05346.1_g00003.1, Rsa1.0_05491.1_g00002.1, Rsa1.0_05570.1_g00005.1, Rsa1.0_05655.1_g00003.1, Rsa1.0_05720.1_g00002.1, Rsa1.0_05742.1_g00002.1, Rsa1.0_05748.1_g00002.1, Rsa1.0_05774.1_g00001.1, Rsa1.0_05777.1_g00002.1, Rsa1.0_05864.1_g00002.1, Rsa1.0_05911.1_g00001.1, Rsa1.0_06953.1_g00001.1, Rsa1.0_06974.1_g00003.1, Rsa1.0_07034.1_g00001.1

Regulon: Rsa1.0_00300.1_g00010.1 targets
